Sulfur relay system - Planococcus shenhongbingii
KEGG pathway pshe04122
Organism: Planococcus shenhongbingii (Prokaryotes > Bacteria > Bacilli > Planococcus)
Genes are placed on KEGG's reference pathway by orthology. The organism may not use every step.
Only part of this genome's gene assignments is listed here.
Class: Genetic Information Processing > Folding, sorting and degradation

## Interactions and regulation (reference wiring, genes placed by orthology)
- Key: -> activation, -| inhibition, => induced expression, =| repressed expression, --- binding, -+- dissociation, ..> indirect effect, -/- lost interaction, ... state change.
- QWY16_07015 [iscS]/QWY16_08045 [iscS] -> QWY16_11830 [TST]
- QWY16_07015 [iscS]/QWY16_08045 [iscS] -> thiI

## Genes
- mnmA (QWY16_08050): (GenBank) tRNA 2-thiouridine(34) synthase MnmA [K00566; EC 2.8.1.13]
- QWY16_11830: sulfurtransferase [K01011; EC 2.8.1.1, 2.8.1.2]
- thiI (QWY16_07020): (GenBank) tRNA uracil 4-sulfurtransferase ThiI [K03151; EC 2.8.1.4]
- QWY16_07015: cysteine desulfurase family protein [K04487; EC 2.8.1.7]
- QWY16_08045: cysteine desulfurase family protein [K04487; EC 2.8.1.7]
